Organism: Lotus japonicus
Source: MapMan bin assignment (PLAZA 5.0)

Genes assigned to this bin (24):
Lj1g0015804, Lj1g0018680, Lj1g0019067, Lj1g0026054, Lj2g0001614, Lj2g0027353, Lj3g0005991, Lj3g0011179, Lj3g0015986, Lj3g0020185, Lj3g0022519, Lj4g0009095, Lj4g0013728, Lj4g0021104, Lj4g0024760, Lj4g0026004, Lj5g0000759, Lj5g0004178, Lj5g0008051, Lj6g0006308, Lj6g0013164, LjContig00047_ERROPOS266959g0016401, LjContig00141g0009492, LjContig00222g0001670

MapMan bin: Protein modification > protein folding > protein folding catalyst (FKBP)
Identifier: 18.13.2
Parent bin: Protein modification > protein folding
